Carbohydrate-active enzymes of one genome, by CAZy family (locus or protein name [GenBank protein]).
Glycoside Hydrolases (GH) in 867 proteins; GlycosylTransferases (GT) in 1321 proteins; Polysaccharide Lyases (PL) in 26 proteins; Carbohydrate Esterases (CE) in 98 proteins; Auxiliary Activitys (AA) in 123 proteins; Carbohydrate-Binding Modules (CBM) in 256 proteins

GT50
  LPMENU1EN1_LOCUS7343 [CAN8520457.1]
  LPMENU1EN2_LOCUS7165 [CAN8511124.1]
GT57
  LPMENU1EN1_LOCUS3315 [CAN8515779.1]
  LPMENU1EN2_LOCUS3206 [CAN8506260.1]
  LPMENU1EN2_LOCUS14216 [CAN8527647.1]
  LPMENU1EN1_LOCUS15079 [CAN8536823.1]
  LPMENU1EN1_LOCUS50101 [CAN8604458.1]
  LPMENU1EN2_LOCUS49522 [CAN8600731.1]
GT58
  LPMENU1EN1_LOCUS18014 [CAN8539758.1]
  LPMENU1EN2_LOCUS11344 [CAN8524775.1]
GT59
  LPMENU1EN2_LOCUS43835 [CAN8588770.1]
  LPMENU1EN1_LOCUS44075 [CAN8592993.1]
GT61
  LPMENU1EN1_LOCUS24045 [CAN8553357.1]
  LPMENU1EN1_LOCUS54533 [CAN8612038.1]
  LPMENU1EN2_LOCUS55907 [CAN8614785.1]
  LPMENU1EN1_LOCUS61339 [CAN8626381.1]
  LPMENU1EN1_LOCUS61183 [CAN8626113.1]
  LPMENU1EN2_LOCUS21541 [CAN8543730.1]
  LPMENU1EN2_LOCUS60086 [CAN8622368.1]
  LPMENU1EN2_LOCUS10773 [CAN8524204.1]
  LPMENU1EN1_LOCUS32443 (fragment) [CAN8569262.1]
  LPMENU1EN2_LOCUS10785 [CAN8524216.1]
  LPMENU1EN2_LOCUS58785 [CAN8620143.1]
  LPMENU1EN2_LOCUS2462 (fragment) [CAN8505516.1]
  LPMENU1EN2_LOCUS31799 (fragment) [CAN8563420.1]
  LPMENU1EN1_LOCUS18593 [CAN8540337.1]
  LPMENU1EN1_LOCUS21736 [CAN8550453.1]
  LPMENU1EN1_LOCUS32444 (fragment) [CAN8569263.1]
  LPMENU1EN2_LOCUS21264 [CAN8543453.1]
  LPMENU1EN1_LOCUS61179 [CAN8626105.1]
  LPMENU1EN1_LOCUS22028 [CAN8551037.1]
  LPMENU1EN2_LOCUS49126 [CAN8599939.1]
  LPMENU1EN1_LOCUS15755 [CAN8537499.1]
  LPMENU1EN2_LOCUS23504 [CAN8545970.1]
  LPMENU1EN1_LOCUS10822 [CAN8529493.1]
  LPMENU1EN1_LOCUS59844 [CAN8623435.1]
  LPMENU1EN2_LOCUS13546 [CAN8526977.1]
  LPMENU1EN2_LOCUS53535 [CAN8610041.1]
  LPMENU1EN1_LOCUS59847 [CAN8623441.1]
  LPMENU1EN1_LOCUS18583 [CAN8540327.1]
  LPMENU1EN2_LOCUS31832 (fragment) [CAN8563486.1]
  LPMENU1EN1_LOCUS59272 (fragment) [CAN8622291.1]
  LPMENU1EN2_LOCUS27663 [CAN8557527.1]
  LPMENU1EN1_LOCUS56919 [CAN8616810.1]
  LPMENU1EN2_LOCUS58782 [CAN8620140.1]
  LPMENU1EN2_LOCUS18411 [CAN8534916.1]
  LPMENU1EN2_LOCUS31798 (fragment) [CAN8563418.1]
  LPMENU1EN2_LOCUS49198 (fragment) [CAN8600083.1]
  LPMENU1EN1_LOCUS28236 [CAN8562593.1]
  LPMENU1EN1_LOCUS50501 [CAN8605258.1]
  LPMENU1EN2_LOCUS60082 [CAN8622360.1]
  LPMENU1EN2_LOCUS60244 [CAN8622684.1]
  LPMENU1EN2_LOCUS51188 (fragment) [CAN8604063.1]
  LPMENU1EN1_LOCUS48360 (fragment) [CAN8600976.1]
  LPMENU1EN1_LOCUS18571 [CAN8540315.1]
  LPMENU1EN1_LOCUS32478 (fragment) [CAN8569297.1]
GT61+GT61
  LPMENU1EN1_LOCUS18570 [CAN8540314.1]
GT61+GT61+GT61
  LPMENU1EN2_LOCUS10795 [CAN8524226.1]
GT64
  LPMENU1EN1_LOCUS59865 [CAN8623477.1]
  LPMENU1EN2_LOCUS58808 [CAN8620166.1]
  LPMENU1EN1_LOCUS8310 [CAN8521424.1]
  LPMENU1EN1_LOCUS28383 [CAN8562887.1]
  LPMENU1EN2_LOCUS8097 [CAN8512988.1]
  LPMENU1EN2_LOCUS27825 [CAN8557689.1]
GT66
  LPMENU1EN1_LOCUS52035 [CAN8607212.1]
  LPMENU1EN2_LOCUS15841 [CAN8529776.1]
  LPMENU1EN1_LOCUS41641 [CAN8588125.1]
  LPMENU1EN1_LOCUS13448 [CAN8534745.1]
  LPMENU1EN2_LOCUS47624 [CAN8597882.1]
  LPMENU1EN2_LOCUS46239 [CAN8593578.1]
GT75
  LPMENU1EN2_LOCUS49129 [CAN8599945.1]
  LPMENU1EN2_LOCUS7431 [CAN8511656.1]
  LPMENU1EN1_LOCUS41898 [CAN8588639.1]
  LPMENU1EN1_LOCUS7630 [CAN8520744.1]
  LPMENU1EN2_LOCUS56515 [CAN8616001.1]
  LPMENU1EN2_LOCUS45975 [CAN8593050.1]
  LPMENU1EN1_LOCUS13206 [CAN8534261.1]
  LPMENU1EN1_LOCUS50497 [CAN8605250.1]
  LPMENU1EN1_LOCUS57549 [CAN8617822.1]
  LPMENU1EN2_LOCUS16081 [CAN8530256.1]
GT76
  LPMENU1EN2_LOCUS35706 [CAN8573157.1]
  LPMENU1EN1_LOCUS36321 [CAN8578164.1]
GT77
  LPMENU1EN2_LOCUS49221 [CAN8600129.1]
  LPMENU1EN2_LOCUS9935 [CAN8516664.1]
  LPMENU1EN2_LOCUS6389 [CAN8509572.1]
  LPMENU1EN1_LOCUS53822 [CAN8610616.1]
  LPMENU1EN2_LOCUS47523 [CAN8597781.1]
  LPMENU1EN2_LOCUS44971 [CAN8591042.1]
  LPMENU1EN1_LOCUS10238 [CAN8523352.1]
  LPMENU1EN1_LOCUS4266 [CAN8517380.1]
  LPMENU1EN1_LOCUS6565 [CAN8519679.1]
  LPMENU1EN2_LOCUS4143 [CAN8507197.1]
  LPMENU1EN1_LOCUS8811 [CAN8521925.1]
  LPMENU1EN1_LOCUS7539 [CAN8520653.1]
  LPMENU1EN2_LOCUS52809 [CAN8608982.1]
  LPMENU1EN2_LOCUS56749 [CAN8616469.1]
  LPMENU1EN1_LOCUS28543 [CAN8563207.1]
  LPMENU1EN2_LOCUS41924 (fragment) [CAN8586257.1]
  LPMENU1EN1_LOCUS11350 [CAN8530549.1]
  LPMENU1EN1_LOCUS57794 [CAN8618067.1]
  LPMENU1EN1_LOCUS10237 [CAN8523351.1]
  LPMENU1EN2_LOCUS9934 [CAN8516662.1]
  LPMENU1EN1_LOCUS50408 [CAN8605072.1]
  LPMENU1EN2_LOCUS559 [CAN8503613.1]
  LPMENU1EN2_LOCUS7349 [CAN8511492.1]
  LPMENU1EN2_LOCUS8566 [CAN8513926.1]
  LPMENU1EN1_LOCUS11349 [CAN8530547.1]
  LPMENU1EN2_LOCUS17906 [CAN8533906.1]
  LPMENU1EN1_LOCUS42906 [CAN8590655.1]
  LPMENU1EN2_LOCUS17905 [CAN8533904.1]
  LPMENU1EN1_LOCUS643 [CAN8510435.1]
  LPMENU1EN2_LOCUS28005 [CAN8557869.1]
  LPMENU1EN2_LOCUS17908 [CAN8533910.1]
  LPMENU1EN1_LOCUS11347 [CAN8530543.1]
  LPMENU1EN1_LOCUS52140 [CAN8607317.1]
GT90
  LPMENU1EN1_LOCUS34475 [CAN8571294.1]
GT92+CBM95
  LPMENU1EN1_LOCUS40337 (fragment) [CAN8583946.1]
GT95
  LPMENU1EN1_LOCUS51451 (fragment) [CAN8606628.1]
  LPMENU1EN2_LOCUS12761 [CAN8526192.1]
  LPMENU1EN2_LOCUS13595 (fragment) [CAN8527026.1]
  LPMENU1EN1_LOCUS27634 [CAN8561389.1]
  LPMENU1EN2_LOCUS49227 [CAN8600141.1]
  LPMENU1EN2_LOCUS27078 [CAN8556942.1]
  LPMENU1EN1_LOCUS15714 (fragment) [CAN8537458.1]
  LPMENU1EN1_LOCUS50400 [CAN8605056.1]
  LPMENU1EN1_LOCUS16561 [CAN8538305.1]
GT96+GT96
  LPMENU1EN1_LOCUS11579 [CAN8531007.1]
  LPMENU1EN2_LOCUS17695 [CAN8533484.1]
GT106
  LPMENU1EN1_LOCUS26318 [CAN8555630.1]
  LPMENU1EN1_LOCUS40240 [CAN8583849.1]
  LPMENU1EN1_LOCUS30946 [CAN8567765.1]
  LPMENU1EN2_LOCUS60424 [CAN8623044.1]
  LPMENU1EN2_LOCUS29657 [CAN8559521.1]
  LPMENU1EN2_LOCUS44686 [CAN8590472.1]
  LPMENU1EN2_LOCUS33871 [CAN8571322.1]
  LPMENU1EN2_LOCUS1096 [CAN8504150.1]
  LPMENU1EN2_LOCUS20990 [CAN8543179.1]
  LPMENU1EN2_LOCUS44540 [CAN8590180.1]
  LPMENU1EN1_LOCUS28965 [CAN8564051.1]
  LPMENU1EN1_LOCUS6007 (fragment) [CAN8519121.1]
  LPMENU1EN2_LOCUS58444 [CAN8619802.1]
  LPMENU1EN2_LOCUS6953 [CAN8510700.1]
  LPMENU1EN1_LOCUS59491 [CAN8622729.1]
  LPMENU1EN2_LOCUS5829 (fragment) [CAN8508883.1]
  LPMENU1EN1_LOCUS27134 [CAN8560389.1]
  LPMENU1EN1_LOCUS12375 [CAN8532599.1]
  LPMENU1EN2_LOCUS5691 [CAN8508745.1]
  LPMENU1EN2_LOCUS30372 [CAN8560566.1]
  LPMENU1EN2_LOCUS48493 [CAN8598751.1]
  LPMENU1EN1_LOCUS51068 [CAN8606245.1]
  LPMENU1EN2_LOCUS28432 [CAN8558296.1]
  LPMENU1EN2_LOCUS17026 [CAN8532146.1]
  LPMENU1EN1_LOCUS28677 [CAN8563475.1]
  LPMENU1EN1_LOCUS61543 [CAN8626585.1]
  LPMENU1EN1_LOCUS3297 [CAN8515743.1]
  LPMENU1EN1_LOCUS12275 [CAN8532399.1]
  LPMENU1EN1_LOCUS19256 [CAN8545493.1]
  LPMENU1EN2_LOCUS18819 [CAN8541008.1]
  LPMENU1EN2_LOCUS5308 [CAN8508362.1]
  LPMENU1EN2_LOCUS16932 [CAN8531958.1]
  LPMENU1EN1_LOCUS6487 [CAN8519601.1]
  LPMENU1EN1_LOCUS1213 [CAN8511575.1]
  LPMENU1EN1_LOCUS18045 [CAN8539789.1]
  LPMENU1EN1_LOCUS43351 [CAN8591545.1]
  LPMENU1EN2_LOCUS28136 [CAN8558000.1]
  LPMENU1EN2_LOCUS39549 [CAN8579519.1]
  LPMENU1EN2_LOCUS6313 [CAN8509420.1]
  LPMENU1EN2_LOCUS48566 [CAN8598824.1]
  LPMENU1EN1_LOCUS40086 [CAN8583695.1]
  LPMENU1EN1_LOCUS7127 [CAN8520241.1]
  LPMENU1EN1_LOCUS43203 [CAN8591249.1]
  LPMENU1EN1_LOCUS5488 [CAN8518602.1]
  LPMENU1EN2_LOCUS51248 [CAN8604183.1]
  LPMENU1EN1_LOCUS55259 (fragment) [CAN8613490.1]
  LPMENU1EN1_LOCUS51146 [CAN8606323.1]
  LPMENU1EN2_LOCUS59626 [CAN8621448.1]
  LPMENU1EN2_LOCUS11310 [CAN8524741.1]
  LPMENU1EN2_LOCUS39396 [CAN8579213.1]
  LPMENU1EN2_LOCUS25793 [CAN8550548.1]
  LPMENU1EN2_LOCUS6060 [CAN8509114.1]
  LPMENU1EN2_LOCUS26571 [CAN8556435.1]
  LPMENU1EN1_LOCUS6244 [CAN8519358.1]
  LPMENU1EN1_LOCUS60713 [CAN8625173.1]
  LPMENU1EN1_LOCUS34506 [CAN8574534.1]
  LPMENU1EN2_LOCUS3189 [CAN8506243.1]
  LPMENU1EN1_LOCUS21458 [CAN8549897.1]
  LPMENU1EN1_LOCUS48296 [CAN8600848.1]
  LPMENU1EN1_LOCUS5862 [CAN8518976.1]
  LPMENU1EN1_LOCUS30207 [CAN8566535.1]
GT116
  LPMENU1EN1_LOCUS58603 [CAN8620953.1]
  LPMENU1EN2_LOCUS57544 [CAN8618902.1]
  LPMENU1EN2_LOCUS11966 [CAN8525397.1]
  LPMENU1EN2_LOCUS9020 [CAN8514834.1]
  LPMENU1EN1_LOCUS32840 (fragment) [CAN8569659.1]
  LPMENU1EN1_LOCUS52043 [CAN8607220.1]
  LPMENU1EN2_LOCUS29829 [CAN8559693.1]
  LPMENU1EN2_LOCUS47616 [CAN8597874.1]
  LPMENU1EN2_LOCUS15887 [CAN8529868.1]
  LPMENU1EN1_LOCUS13404 [CAN8534657.1]
  LPMENU1EN1_LOCUS17385 [CAN8539129.1]
  LPMENU1EN1_LOCUS30380 [CAN8566881.1]
  LPMENU1EN2_LOCUS47739 [CAN8597997.1]
  LPMENU1EN1_LOCUS51911 [CAN8607088.1]
  LPMENU1EN1_LOCUS9295 [CAN8522409.1]
GTnc
  LPMENU1EN2_LOCUS25415 (fragment) [CAN8549792.1]
  LPMENU1EN2_LOCUS25414 (fragment) [CAN8549790.1]
  LPMENU1EN2_LOCUS45211 [CAN8591522.1]
  LPMENU1EN2_LOCUS57429 [CAN8618787.1]
  LPMENU1EN2_LOCUS33509 [CAN8566840.1]
  LPMENU1EN1_LOCUS42671 [CAN8590185.1]
  LPMENU1EN1_LOCUS58495 [CAN8620737.1]
  LPMENU1EN2_LOCUS58887 [CAN8620245.1]
  LPMENU1EN1_LOCUS59948 [CAN8623643.1]
  LPMENU1EN1_LOCUS34133 [CAN8570952.1]
PL1
  LPMENU1EN1_LOCUS60405 [CAN8624557.1]
  LPMENU1EN2_LOCUS3668 [CAN8506722.1]
  LPMENU1EN1_LOCUS41371 [CAN8587585.1]
  LPMENU1EN1_LOCUS37881 [CAN8581262.1]
  LPMENU1EN2_LOCUS41109 [CAN8585442.1]
  LPMENU1EN1_LOCUS12412 [CAN8532673.1]
  LPMENU1EN2_LOCUS37242 [CAN8574905.1]
  LPMENU1EN2_LOCUS27563 [CAN8557427.1]
  LPMENU1EN2_LOCUS16894 [CAN8531882.1]
  LPMENU1EN1_LOCUS20675 [CAN8548331.1]
  LPMENU1EN1_LOCUS32924 [CAN8569743.1]
  LPMENU1EN2_LOCUS59315 [CAN8620826.1]
  LPMENU1EN2_LOCUS32288 [CAN8564398.1]
  LPMENU1EN1_LOCUS46834 [CAN8596313.1]
  LPMENU1EN1_LOCUS3773 [CAN8516695.1]
  LPMENU1EN1_LOCUS28134 [CAN8562389.1]
  LPMENU1EN2_LOCUS7791 (fragment) [CAN8512376.1]
  LPMENU1EN1_LOCUS7988 (fragment) [CAN8521102.1]
  LPMENU1EN2_LOCUS46497 [CAN8594094.1]
  LPMENU1EN2_LOCUS20203 [CAN8542392.1]
PL4
  LPMENU1EN2_LOCUS28433 [CAN8558297.1]
  LPMENU1EN1_LOCUS29667 [CAN8565455.1]
  LPMENU1EN2_LOCUS36258 [CAN8573709.1]
  LPMENU1EN1_LOCUS36886 [CAN8579294.1]
  LPMENU1EN2_LOCUS29130 [CAN8558994.1]
  LPMENU1EN1_LOCUS28966 [CAN8564053.1]
CE8
  LPMENU1EN1_LOCUS56611 [CAN8616194.1]
  LPMENU1EN1_LOCUS32616 (fragment) [CAN8569435.1]
  LPMENU1EN2_LOCUS32667 [CAN8565156.1]
  LPMENU1EN1_LOCUS56960 [CAN8616892.1]
  LPMENU1EN2_LOCUS7957 (fragment) [CAN8512708.1]
  LPMENU1EN1_LOCUS3109 [CAN8515367.1]
  LPMENU1EN2_LOCUS53955 [CAN8610881.1]
  LPMENU1EN2_LOCUS17419 [CAN8532932.1]
  LPMENU1EN1_LOCUS25929 [CAN8555241.1]
  LPMENU1EN1_LOCUS18631 (fragment) [CAN8540375.1]
  LPMENU1EN2_LOCUS56490 [CAN8615951.1]
  LPMENU1EN1_LOCUS2965 [CAN8515079.1]
  LPMENU1EN2_LOCUS5521 [CAN8508575.1]
  LPMENU1EN1_LOCUS7453 (fragment) [CAN8520567.1]
  LPMENU1EN2_LOCUS55948 [CAN8614867.1]
  LPMENU1EN2_LOCUS35251 [CAN8572702.1]
  LPMENU1EN2_LOCUS36775 [CAN8574226.1]
  LPMENU1EN1_LOCUS35868 [CAN8577258.1]
  LPMENU1EN2_LOCUS48447 (fragment) [CAN8598705.1]
  LPMENU1EN1_LOCUS43292 [CAN8591427.1]
  LPMENU1EN2_LOCUS2842 [CAN8505896.1]
  LPMENU1EN2_LOCUS12514 [CAN8525945.1]
  LPMENU1EN2_LOCUS25417 [CAN8549796.1]
  LPMENU1EN1_LOCUS16221 [CAN8537965.1]
  LPMENU1EN2_LOCUS55391 [CAN8613753.1]
  LPMENU1EN1_LOCUS45046 [CAN8594525.1]
  LPMENU1EN1_LOCUS47713 [CAN8599682.1]
  LPMENU1EN1_LOCUS29183 [CAN8564487.1]
  LPMENU1EN1_LOCUS33289 [CAN8570108.1]
  LPMENU1EN2_LOCUS7272 (fragment) [CAN8511338.1]
  LPMENU1EN2_LOCUS13085 [CAN8526516.1]
  LPMENU1EN2_LOCUS3859 [CAN8506913.1]
  LPMENU1EN1_LOCUS37410 [CAN8580342.1]
  LPMENU1EN1_LOCUS14699 [CAN8536443.1]
  LPMENU1EN1_LOCUS11873 [CAN8531595.1]
  LPMENU1EN2_LOCUS44594 [CAN8590288.1]
  LPMENU1EN1_LOCUS16808 [CAN8538552.1]
  LPMENU1EN2_LOCUS47634 [CAN8597892.1]
  LPMENU1EN2_LOCUS14611 [CAN8528042.1]
  LPMENU1EN2_LOCUS55609 [CAN8614189.1]
  LPMENU1EN2_LOCUS51801 [CAN8605289.1]
  LPMENU1EN2_LOCUS16396 [CAN8530886.1]
  LPMENU1EN2_LOCUS49448 [CAN8600583.1]
  LPMENU1EN2_LOCUS2990 [CAN8506044.1]
  LPMENU1EN2_LOCUS22047 [CAN8544236.1]
  LPMENU1EN2_LOCUS26925 [CAN8556789.1]
  LPMENU1EN1_LOCUS12898 [CAN8533645.1]
  LPMENU1EN1_LOCUS54972 [CAN8612916.1]
  LPMENU1EN1_LOCUS16215 [CAN8537959.1]
  LPMENU1EN2_LOCUS54428 [CAN8611827.1]
  LPMENU1EN1_LOCUS52024 [CAN8607201.1]
  LPMENU1EN2_LOCUS10731 (fragment) [CAN8524162.1]
  LPMENU1EN1_LOCUS25482 [CAN8554794.1]
  LPMENU1EN1_LOCUS3981 [CAN8517095.1]
  LPMENU1EN1_LOCUS29184 (fragment) [CAN8564489.1]
  LPMENU1EN2_LOCUS45648 [CAN8592396.1]
  LPMENU1EN1_LOCUS56403 [CAN8615778.1]
  LPMENU1EN1_LOCUS57520 [CAN8617793.1]
  LPMENU1EN2_LOCUS43219 [CAN8587552.1]
  LPMENU1EN1_LOCUS22560 [CAN8551872.1]
  LPMENU1EN1_LOCUS42204 [CAN8589251.1]
  LPMENU1EN2_LOCUS13090 [CAN8526521.1]
  LPMENU1EN1_LOCUS8166 (fragment) [CAN8521280.1]
  LPMENU1EN2_LOCUS42872 [CAN8587205.1]
  LPMENU1EN1_LOCUS44710 [CAN8594189.1]
  LPMENU1EN2_LOCUS28650 [CAN8558514.1]
  LPMENU1EN2_LOCUS24945 [CAN8548852.1]
  LPMENU1EN1_LOCUS50171 (fragment) [CAN8604598.1]
  LPMENU1EN1_LOCUS5704 [CAN8518818.1]
  LPMENU1EN2_LOCUS49451 (fragment) [CAN8600589.1]
  LPMENU1EN1_LOCUS27482 [CAN8561085.1]
  LPMENU1EN1_LOCUS8164 [CAN8521278.1]
  LPMENU1EN2_LOCUS7958 (fragment) [CAN8512710.1]
  LPMENU1EN1_LOCUS55429 [CAN8613830.1]
  LPMENU1EN2_LOCUS31983 (fragment) [CAN8563788.1]
CE11
  LPMENU1EN1_LOCUS1874 [CAN8512897.1]
  LPMENU1EN2_LOCUS1770 [CAN8504824.1]
CE13
  LPMENU1EN2_LOCUS45158 [CAN8591416.1]
  LPMENU1EN2_LOCUS38398 [CAN8577217.1]
  LPMENU1EN2_LOCUS56166 [CAN8615303.1]
  LPMENU1EN1_LOCUS57168 [CAN8617308.1]
  LPMENU1EN1_LOCUS19378 [CAN8545737.1]
  LPMENU1EN1_LOCUS19377 [CAN8545735.1]
  LPMENU1EN2_LOCUS18932 [CAN8541121.1]
  LPMENU1EN1_LOCUS39072 [CAN8582681.1]
  LPMENU1EN2_LOCUS24250 [CAN8547462.1]
  LPMENU1EN1_LOCUS16162 [CAN8537906.1]
  LPMENU1EN1_LOCUS47756 [CAN8599768.1]
  LPMENU1EN2_LOCUS13139 [CAN8526570.1]
  LPMENU1EN1_LOCUS42722 [CAN8590287.1]
  LPMENU1EN2_LOCUS18933 [CAN8541122.1]
  LPMENU1EN1_LOCUS24778 [CAN8554090.1]
  LPMENU1EN1_LOCUS36361 (fragment) [CAN8578244.1]
  LPMENU1EN2_LOCUS35275 (fragment) [CAN8572726.1]
  LPMENU1EN2_LOCUS51763 [CAN8605213.1]
CEnc
  LPMENU1EN1_LOCUS5493 [CAN8518607.1]
  LPMENU1EN1_LOCUS10387 [CAN8523501.1]
  LPMENU1EN1_LOCUS46471 [CAN8595950.1]
AA1
  LPMENU1EN2_LOCUS58748 (fragment) [CAN8620106.1]
  LPMENU1EN2_LOCUS16948 [CAN8531990.1]
  LPMENU1EN1_LOCUS12280 [CAN8532409.1]
  LPMENU1EN2_LOCUS61099 [CAN8624394.1]
  LPMENU1EN2_LOCUS17021 [CAN8532136.1]
  LPMENU1EN1_LOCUS2934 [CAN8515017.1]
  LPMENU1EN1_LOCUS12361 [CAN8532571.1]
  LPMENU1EN1_LOCUS12357 [CAN8532563.1]
  LPMENU1EN1_LOCUS39679 [CAN8583288.1]
  LPMENU1EN2_LOCUS40460 [CAN8581363.1]
  LPMENU1EN2_LOCUS35410 (fragment) [CAN8572861.1]
  LPMENU1EN2_LOCUS18577 [CAN8535248.1]
  LPMENU1EN1_LOCUS39698 [CAN8583307.1]
  LPMENU1EN2_LOCUS17022 [CAN8532138.1]
  LPMENU1EN1_LOCUS19790 [CAN8546561.1]
  LPMENU1EN1_LOCUS33064 [CAN8569883.1]
  LPMENU1EN1_LOCUS5502 [CAN8518616.1]
  LPMENU1EN2_LOCUS16952 [CAN8531998.1]
  LPMENU1EN2_LOCUS19340 [CAN8541529.1]
  LPMENU1EN2_LOCUS19338 [CAN8541527.1]
  LPMENU1EN2_LOCUS32239 [CAN8564300.1]
  LPMENU1EN1_LOCUS36032 (fragment) [CAN8577586.1]
  LPMENU1EN1_LOCUS2527 [CAN8514203.1]
  LPMENU1EN2_LOCUS57129 [CAN8617229.1]
  LPMENU1EN2_LOCUS39016 [CAN8578453.1]
  LPMENU1EN2_LOCUS48502 [CAN8598760.1]
  LPMENU1EN1_LOCUS19792 [CAN8546565.1]
  LPMENU1EN1_LOCUS33052 [CAN8569871.1]
  LPMENU1EN2_LOCUS31385 [CAN8562592.1]
  LPMENU1EN1_LOCUS51140 [CAN8606317.1]
  LPMENU1EN2_LOCUS2807 [CAN8505861.1]
  LPMENU1EN2_LOCUS32423 [CAN8564668.1]
  LPMENU1EN2_LOCUS32434 [CAN8564690.1]
  LPMENU1EN2_LOCUS5320 [CAN8508374.1]
  LPMENU1EN1_LOCUS19605 [CAN8546191.1]
  LPMENU1EN2_LOCUS25506 [CAN8549974.1]
  LPMENU1EN1_LOCUS19796 [CAN8546573.1]
  LPMENU1EN1_LOCUS32872 [CAN8569691.1]
  LPMENU1EN2_LOCUS2407 [CAN8505461.1]
  LPMENU1EN1_LOCUS10663 [CAN8529175.1]
  LPMENU1EN2_LOCUS16783 [CAN8531660.1]
  LPMENU1EN2_LOCUS38998 [CAN8578417.1]
  LPMENU1EN1_LOCUS58203 [CAN8618476.1]
  LPMENU1EN1_LOCUS58186 [CAN8618459.1]
  LPMENU1EN2_LOCUS898 (fragment) [CAN8503952.1]
  LPMENU1EN1_LOCUS32018 [CAN8568837.1]
  LPMENU1EN2_LOCUS48498 [CAN8598756.1]
  LPMENU1EN2_LOCUS4955 [CAN8508009.1]
  LPMENU1EN1_LOCUS62225 [CAN8627267.1]
AA2
  LPMENU1EN2_LOCUS28377 [CAN8558241.1]
  LPMENU1EN1_LOCUS46211 [CAN8595690.1]
  LPMENU1EN1_LOCUS56347 [CAN8615666.1]
  LPMENU1EN2_LOCUS42804 [CAN8587137.1]
  LPMENU1EN1_LOCUS28907 [CAN8563935.1]
  LPMENU1EN2_LOCUS39515 [CAN8579451.1]
  LPMENU1EN2_LOCUS22325 [CAN8544514.1]
  LPMENU1EN1_LOCUS22828 [CAN8552140.1]
  LPMENU1EN2_LOCUS41693 [CAN8586026.1]
  LPMENU1EN1_LOCUS2757 [CAN8514663.1]
  LPMENU1EN1_LOCUS45103 [CAN8594582.1]
  LPMENU1EN1_LOCUS40202 [CAN8583811.1]
  LPMENU1EN1_LOCUS46212 (fragment) [CAN8595691.1]
  LPMENU1EN2_LOCUS55339 [CAN8613649.1]
AA3
  LPMENU1EN2_LOCUS44828 [CAN8590756.1]
  LPMENU1EN1_LOCUS43064 [CAN8590971.1]
  LPMENU1EN1_LOCUS5089 [CAN8518203.1]
  LPMENU1EN1_LOCUS29320 [CAN8564761.1]
  LPMENU1EN2_LOCUS38086 [CAN8576593.1]
  LPMENU1EN1_LOCUS38775 [CAN8582384.1]
  LPMENU1EN2_LOCUS4937 [CAN8507991.1]
  LPMENU1EN2_LOCUS376 [CAN8503430.1]
  LPMENU1EN1_LOCUS24477 [CAN8553789.1]
  LPMENU1EN2_LOCUS28788 [CAN8558652.1]
  LPMENU1EN2_LOCUS23947 [CAN8546856.1]
AA5
  LPMENU1EN2_LOCUS56180 [CAN8615331.1]
  LPMENU1EN1_LOCUS52502 [CAN8607679.1]
  LPMENU1EN1_LOCUS57181 [CAN8617334.1]
  LPMENU1EN1_LOCUS33855 (fragment) [CAN8570674.1]
  LPMENU1EN1_LOCUS7205 (fragment) [CAN8520319.1]
  LPMENU1EN1_LOCUS14200 [CAN8535944.1]
  LPMENU1EN2_LOCUS33252 (fragment) [CAN8566326.1]
  LPMENU1EN1_LOCUS2297 (fragment) [CAN8513743.1]
  LPMENU1EN2_LOCUS15079 [CAN8528510.1]
  LPMENU1EN2_LOCUS47184 [CAN8597442.1]
  LPMENU1EN2_LOCUS2195 [CAN8505249.1]
  LPMENU1EN2_LOCUS7033 (fragment) [CAN8510860.1]
AA6
  LPMENU1EN2_LOCUS52381 [CAN8608554.1]
  LPMENU1EN1_LOCUS51705 [CAN8606882.1]
  LPMENU1EN2_LOCUS51862 (fragment) [CAN8605411.1]
  LPMENU1EN1_LOCUS53378 [CAN8609728.1]
  LPMENU1EN1_LOCUS20161 [CAN8547303.1]
  LPMENU1EN1_LOCUS30081 (fragment) [CAN8566283.1]
  LPMENU1EN2_LOCUS47947 [CAN8598205.1]
  LPMENU1EN2_LOCUS29527 (fragment) [CAN8559391.1]
  LPMENU1EN2_LOCUS33371 [CAN8566564.1]
  LPMENU1EN1_LOCUS12927 [CAN8533703.1]
  LPMENU1EN1_LOCUS33984 [CAN8570803.1]
  LPMENU1EN2_LOCUS52379 [CAN8608552.1]
  LPMENU1EN1_LOCUS47651 (fragment) [CAN8599558.1]
  LPMENU1EN2_LOCUS16368 [CAN8530830.1]
  LPMENU1EN1_LOCUS37714 [CAN8580928.1]
  LPMENU1EN2_LOCUS37083 [CAN8574587.1]
  LPMENU1EN2_LOCUS19699 [CAN8541888.1]
  LPMENU1EN1_LOCUS53376 [CAN8609724.1]
AAnc
  LPMENU1EN1_LOCUS60485 (fragment) [CAN8624717.1]
  LPMENU1EN1_LOCUS56036 [CAN8615044.1]
  LPMENU1EN2_LOCUS59407 [CAN8621010.1]
  LPMENU1EN1_LOCUS59389 [CAN8622525.1]
  LPMENU1EN1_LOCUS1009 [CAN8511167.1]
  LPMENU1EN2_LOCUS58327 [CAN8619685.1]
  LPMENU1EN2_LOCUS37390 [CAN8575201.1]
  LPMENU1EN1_LOCUS12664 [CAN8533177.1]
  LPMENU1EN1_LOCUS33760 [CAN8570579.1]
  LPMENU1EN2_LOCUS16641 [CAN8531376.1]
  LPMENU1EN1_LOCUS22037 [CAN8551055.1]
  LPMENU1EN1_LOCUS1008 (fragment) [CAN8511165.1]
  LPMENU1EN1_LOCUS43213 [CAN8591269.1]
  LPMENU1EN2_LOCUS10179 [CAN8523610.1]
  LPMENU1EN2_LOCUS60752 [CAN8623700.1]
  LPMENU1EN2_LOCUS44675 [CAN8590450.1]
  LPMENU1EN1_LOCUS60492 [CAN8624731.1]
CBM13+CBM13
  LPMENU1EN1_LOCUS53982 (fragment) [CAN8610936.1]
  LPMENU1EN2_LOCUS52962 (fragment) [CAN8609135.1]
CBM18+CBM18+CBM18+CBM18
  LPMENU1EN1_LOCUS35238 [CAN8575998.1]
  LPMENU1EN2_LOCUS34623 [CAN8572074.1]
CBM18+GH19
  LPMENU1EN1_LOCUS50853 [CAN8605962.1]
  LPMENU1EN1_LOCUS39271 [CAN8582880.1]
  LPMENU1EN2_LOCUS38592 [CAN8577605.1]
  LPMENU1EN2_LOCUS22980 [CAN8545169.1]
  LPMENU1EN2_LOCUS48779 [CAN8599245.1]
  LPMENU1EN2_LOCUS43660 [CAN8588420.1]
  LPMENU1EN1_LOCUS35025 [CAN8575572.1]
  LPMENU1EN1_LOCUS23485 [CAN8552797.1]
  LPMENU1EN2_LOCUS34413 [CAN8571864.1]
  LPMENU1EN1_LOCUS44246 [CAN8593335.1]
CBM20
  LPMENU1EN1_LOCUS31831 [CAN8568650.1]
  LPMENU1EN1_LOCUS62072 [CAN8627114.1]
  LPMENU1EN2_LOCUS48610 [CAN8598907.1]
  LPMENU1EN2_LOCUS60945 [CAN8624086.1]
  LPMENU1EN1_LOCUS51027 [CAN8606204.1]
  LPMENU1EN2_LOCUS31213 [CAN8562248.1]
CBM20+CBM20+GH77
  LPMENU1EN2_LOCUS55822 [CAN8614615.1]
  LPMENU1EN1_LOCUS56833 [CAN8616638.1]
CBM22+GH10
  LPMENU1EN1_LOCUS2108 [CAN8513365.1]
CBM43
  LPMENU1EN2_LOCUS14587 [CAN8528018.1]
  LPMENU1EN1_LOCUS29483 [CAN8565087.1]
  LPMENU1EN2_LOCUS47516 [CAN8597774.1]
  LPMENU1EN1_LOCUS34034 [CAN8570853.1]
  LPMENU1EN1_LOCUS4156 [CAN8517270.1]
  LPMENU1EN2_LOCUS7129 [CAN8511052.1]
  LPMENU1EN2_LOCUS55268 (fragment) [CAN8613507.1]
  LPMENU1EN1_LOCUS57630 [CAN8617903.1]
  LPMENU1EN1_LOCUS9080 [CAN8522194.1]
  LPMENU1EN2_LOCUS12422 [CAN8525853.1]
  LPMENU1EN1_LOCUS13192 [CAN8534233.1]
  LPMENU1EN1_LOCUS60848 [CAN8625443.1]
  LPMENU1EN1_LOCUS57190 [CAN8617352.1]
  LPMENU1EN1_LOCUS16904 [CAN8538648.1]
  LPMENU1EN1_LOCUS10034 [CAN8523148.1]
  LPMENU1EN2_LOCUS8819 [CAN8514432.1]
  LPMENU1EN2_LOCUS45288 [CAN8591676.1]
  LPMENU1EN1_LOCUS9127 [CAN8522241.1]
  LPMENU1EN1_LOCUS52150 [CAN8607327.1]
  LPMENU1EN1_LOCUS56274 [CAN8615520.1]
  LPMENU1EN2_LOCUS21847 [CAN8544036.1]
  LPMENU1EN1_LOCUS52934 [CAN8608111.1]
  LPMENU1EN1_LOCUS22357 [CAN8551669.1]
  LPMENU1EN2_LOCUS53193 [CAN8609366.1]
  LPMENU1EN2_LOCUS59748 [CAN8621692.1]
  LPMENU1EN2_LOCUS56188 [CAN8615347.1]
  LPMENU1EN1_LOCUS54205 [CAN8611382.1]
  LPMENU1EN2_LOCUS56601 [CAN8616173.1]
  LPMENU1EN2_LOCUS16096 [CAN8530286.1]
  LPMENU1EN2_LOCUS28944 [CAN8558808.1]
  LPMENU1EN2_LOCUS46767 [CAN8597025.1]
  LPMENU1EN1_LOCUS7305 [CAN8520419.1]
  LPMENU1EN1_LOCUS14725 [CAN8536469.1]
  LPMENU1EN1_LOCUS13380 [CAN8534609.1]
  LPMENU1EN2_LOCUS36437 (fragment) [CAN8573888.1]
  LPMENU1EN2_LOCUS15909 [CAN8529912.1]
  LPMENU1EN2_LOCUS9739 [CAN8516272.1]
  LPMENU1EN2_LOCUS8865 [CAN8514524.1]
  LPMENU1EN2_LOCUS58136 (fragment) [CAN8619494.1]
  LPMENU1EN2_LOCUS55269 [CAN8613509.1]
  LPMENU1EN1_LOCUS42598 [CAN8590039.1]
  LPMENU1EN1_LOCUS59193 (fragment) [CAN8622133.1]
  LPMENU1EN2_LOCUS4032 [CAN8507086.1]
  LPMENU1EN2_LOCUS33418 [CAN8566658.1]
CBM45+CBM45
  LPMENU1EN1_LOCUS47575 [CAN8599406.1]
  LPMENU1EN2_LOCUS50155 [CAN8601997.1]
  LPMENU1EN1_LOCUS22018 [CAN8551017.1]
  LPMENU1EN2_LOCUS21531 [CAN8543720.1]
  LPMENU1EN1_LOCUS49484 [CAN8603224.1]
  LPMENU1EN2_LOCUS51922 [CAN8605531.1]
CBM45+CBM45+GH13
  LPMENU1EN2_LOCUS15554 [CAN8529202.1]
  LPMENU1EN1_LOCUS13741 [CAN8535331.1]
CBM48
  LPMENU1EN1_LOCUS29407 [CAN8564935.1]
  LPMENU1EN1_LOCUS56436 [CAN8615844.1]
  LPMENU1EN1_LOCUS8328 [CAN8521442.1]
  LPMENU1EN1_LOCUS21733 [CAN8550447.1]
  LPMENU1EN1_LOCUS45511 [CAN8594990.1]
  LPMENU1EN1_LOCUS10361 [CAN8523475.1]
  LPMENU1EN2_LOCUS48147 [CAN8598405.1]
  LPMENU1EN2_LOCUS21261 [CAN8543450.1]
  LPMENU1EN1_LOCUS3196 [CAN8515541.1]
  LPMENU1EN1_LOCUS276 [CAN8509701.1]
  LPMENU1EN2_LOCUS42401 [CAN8586734.1]
  LPMENU1EN2_LOCUS8112 [CAN8513018.1]
  LPMENU1EN1_LOCUS51498 [CAN8606675.1]
  LPMENU1EN2_LOCUS3079 [CAN8506133.1]
  LPMENU1EN2_LOCUS193 [CAN8503247.1]
  LPMENU1EN2_LOCUS55432 [CAN8613835.1]
  LPMENU1EN2_LOCUS10045 [CAN8516884.1]
  LPMENU1EN2_LOCUS28870 [CAN8558734.1]
CBM48+GH13
  LPMENU1EN1_LOCUS50920 [CAN8606096.1]
  LPMENU1EN1_LOCUS6187 [CAN8519301.1]
  LPMENU1EN2_LOCUS6007 [CAN8509061.1]
  LPMENU1EN1_LOCUS58538 [CAN8620823.1]
  LPMENU1EN2_LOCUS42496 [CAN8586829.1]
  LPMENU1EN1_LOCUS28381 [CAN8562883.1]
  LPMENU1EN2_LOCUS27823 [CAN8557687.1]
  LPMENU1EN2_LOCUS60064 [CAN8622324.1]
  LPMENU1EN2_LOCUS22088 [CAN8544277.1]
  LPMENU1EN1_LOCUS47198 [CAN8596677.1]
  LPMENU1EN1_LOCUS22600 [CAN8551912.1]
  LPMENU1EN2_LOCUS48713 [CAN8599113.1]
  LPMENU1EN2_LOCUS40747 [CAN8585080.1]
  LPMENU1EN1_LOCUS45414 [CAN8594893.1]
  LPMENU1EN2_LOCUS57469 [CAN8618827.1]
CBM50
  LPMENU1EN1_LOCUS32257 (fragment) [CAN8569076.1]
  LPMENU1EN2_LOCUS20468 [CAN8542657.1]
  LPMENU1EN1_LOCUS15573 [CAN8537317.1]
  LPMENU1EN1_LOCUS58452 [CAN8620651.1]
  LPMENU1EN1_LOCUS20933 [CAN8548847.1]
  LPMENU1EN2_LOCUS31615 (fragment) [CAN8563052.1]
  LPMENU1EN2_LOCUS219 [CAN8503273.1]
  LPMENU1EN1_LOCUS305 [CAN8509759.1]
  LPMENU1EN2_LOCUS50933 [CAN8603553.1]
  LPMENU1EN1_LOCUS48624 [CAN8601504.1]
  LPMENU1EN2_LOCUS57380 [CAN8618738.1]
  LPMENU1EN2_LOCUS13730 [CAN8527161.1]
CBM50+CBM50
  LPMENU1EN1_LOCUS714 [CAN8510577.1]
  LPMENU1EN2_LOCUS623 [CAN8503677.1]
  LPMENU1EN2_LOCUS6955 [CAN8510704.1]
  LPMENU1EN1_LOCUS7130 [CAN8520244.1]
CBM53+CBM53+CBM53+GT5
  LPMENU1EN1_LOCUS42390 [CAN8589623.1]
  LPMENU1EN2_LOCUS32767 [CAN8565356.1]
  LPMENU1EN2_LOCUS45476 [CAN8592052.1]
  LPMENU1EN1_LOCUS33384 (fragment) [CAN8570203.1]
CBM57
  LPMENU1EN1_LOCUS27796 [CAN8561713.1]
CBM92+GH5
  LPMENU1EN2_LOCUS61401 [CAN8624998.1]
  LPMENU1EN1_LOCUS49636 [CAN8603528.1]
  LPMENU1EN1_LOCUS62503 [CAN8627545.1]
CBM95
  LPMENU1EN1_LOCUS19833 (fragment) [CAN8546647.1]
  LPMENU1EN2_LOCUS19380 (fragment) [CAN8541569.1]
CBM95+GT92
  LPMENU1EN1_LOCUS24940 [CAN8554252.1]
  LPMENU1EN2_LOCUS24410 [CAN8547782.1]
  LPMENU1EN1_LOCUS841 (fragment) [CAN8510831.1]
  LPMENU1EN1_LOCUS60012 [CAN8623771.1]
  LPMENU1EN2_LOCUS58947 [CAN8620305.1]
  LPMENU1EN1_LOCUS36944 (fragment) [CAN8579410.1]
CBMnc
  LPMENU1EN2_LOCUS19997 [CAN8542186.1]
  LPMENU1EN1_LOCUS49869 [CAN8603994.1]
  LPMENU1EN2_LOCUS32696 [CAN8565214.1]
  LPMENU1EN1_LOCUS20463 [CAN8547907.1]
  LPMENU1EN1_LOCUS42489 [CAN8589821.1]
  LPMENU1EN1_LOCUS18885 [CAN8540629.1]
  LPMENU1EN2_LOCUS59897 [CAN8621990.1]
  LPMENU1EN1_LOCUS384 [CAN8509917.1]
  LPMENU1EN1_LOCUS9181 [CAN8522295.1]
  LPMENU1EN2_LOCUS27234 [CAN8557098.1]
  LPMENU1EN2_LOCUS54888 [CAN8612747.1]
  LPMENU1EN1_LOCUS55895 [CAN8614762.1]
  LPMENU1EN2_LOCUS50608 [CAN8602903.1]
  LPMENU1EN2_LOCUS299 [CAN8503353.1]
  LPMENU1EN2_LOCUS4855 [CAN8507909.1]
  LPMENU1EN1_LOCUS33315 [CAN8570134.1]
  LPMENU1EN1_LOCUS5008 [CAN8518122.1]
  LPMENU1EN1_LOCUS60994 [CAN8625735.1]
  LPMENU1EN2_LOCUS45380 [CAN8591860.1]
  LPMENU1EN1_LOCUS48998 [CAN8602252.1]
  LPMENU1EN2_LOCUS49761 [CAN8601209.1]
CBMnc+CBMnc
  LPMENU1EN2_LOCUS479 [CAN8503533.1]
  LPMENU1EN2_LOCUS54919 [CAN8612809.1]
  LPMENU1EN1_LOCUS564 [CAN8510277.1]
  LPMENU1EN2_LOCUS53166 [CAN8609339.1]
  LPMENU1EN1_LOCUS54181 [CAN8611334.1]
  LPMENU1EN1_LOCUS55922 [CAN8614816.1]
CBMnc+CBMnc+CBMnc+GH10
  LPMENU1EN2_LOCUS54565 [CAN8612101.1]
  LPMENU1EN1_LOCUS55578 [CAN8614128.1]
CBMnc+CBMnc+GH10
  LPMENU1EN2_LOCUS7971 [CAN8512736.1]
  LPMENU1EN1_LOCUS8178 [CAN8521292.1]
CBMnc+GH10
  LPMENU1EN2_LOCUS36461 [CAN8573912.1]
  LPMENU1EN1_LOCUS56970 [CAN8616912.1]
  LPMENU1EN2_LOCUS1515 [CAN8504569.1]
  LPMENU1EN1_LOCUS46322 (fragment) [CAN8595801.1]
  LPMENU1EN2_LOCUS2013 [CAN8505067.1]
  LPMENU1EN2_LOCUS55964 [CAN8614899.1]
  LPMENU1EN1_LOCUS49747 [CAN8603750.1]
  LPMENU1EN1_LOCUS56973 [CAN8616918.1]
  LPMENU1EN1_LOCUS37102 [CAN8579726.1]
  LPMENU1EN2_LOCUS36442 [CAN8573893.1]
  LPMENU1EN2_LOCUS55961 [CAN8614893.1]
  LPMENU1EN1_LOCUS1615 [CAN8512379.1]
  LPMENU1EN2_LOCUS1518 [CAN8504572.1]
  LPMENU1EN1_LOCUS1618 [CAN8512385.1]
  LPMENU1EN1_LOCUS56975 [CAN8616922.1]
  LPMENU1EN2_LOCUS55958 [CAN8614887.1]
  LPMENU1EN1_LOCUS37075 [CAN8579672.1]
CBMnc+GH10+GH10
  LPMENU1EN1_LOCUS18840 [CAN8540584.1]
  LPMENU1EN2_LOCUS10511 [CAN8523942.1]

Together, these records describe Melica nutans (part 4 of 4).